Iron-sulfur cluster biosynthesis in Scedosporium apiospermum

Class: Cofactor biosynthesis. Proteins placed by automatic annotation (unreviewed entries).

Other members. Genes: SAPIO_CDS8503 (A0A084FZS7)
